Receptor: Os11g0135000
Organism: Oryza sativa Japonica Group

Ligands in cell-cell communication lists:
Os10g0438600: listed by PlantPhoneDB; from orthologs